Triacylglycerol biosynthesis in Sphaerulina musiva SO2202

Class: Glycerolipid metabolism. Proteins placed by automatic annotation (unreviewed entries).

Member: diacylglycerol O-acyltransferase (EC 2.3.1.20). Genes: SEPMUDRAFT_50862 (M3CBZ0)
  an acyl-CoA + a 1,2-diacyl-sn-glycerol = a triacyl-sn-glycerol + CoA [RHEA:10868]
